IMP biosynthesis via de novo pathway in Arminella tubonensis

Class: Purine metabolism. Proteins placed by automatic annotation (unreviewed entries).

Sub-pathway: IMP from 5-formamido-1-(5-phospho-D-ribosyl)imidazole-4-carboxamide
Step 1 of 1: IMP cyclohydrolase (EC 3.5.4.10); phosphoribosylaminoimidazolecarboxamide formyltransferase (EC 2.1.2.3). Genes: purH (CPY51_26205, A0A2W4CWV9)
  IMP + H2O = 5-formamido-1-(5-phospho-D-ribosyl)imidazole-4-carboxamide [RHEA:18445]
  (6R)-10-formyltetrahydrofolate + 5-amino-1-(5-phospho-beta-D-ribosyl)imidazole-4-carboxamide = 5-formamido-1-(5-phospho-D-ribosyl)imidazole-4-carboxamide + (6S)-5,6,7,8-tetrahydrofolate [RHEA:22192]

Sub-pathway: N(1)-(5-phospho-D-ribosyl)glycinamide from 5-phospho-alpha-D-ribose 1-diphosphate
Step 1 of 2: amidophosphoribosyltransferase (EC 2.4.2.14). Genes: purF (CPY51_01725, A0A2W4D258)
  5-phospho-beta-D-ribosylamine + L-glutamate + diphosphate = 5-phospho-alpha-D-ribose 1-diphosphate + L-glutamine + H2O [RHEA:14905]
Step 2 of 2: phosphoribosylamine--glycine ligase (EC 6.3.4.13). Genes: purD (CPY51_27170, A0A2W4C6I5)
  5-phospho-beta-D-ribosylamine + glycine + ATP = N(1)-(5-phospho-beta-D-ribosyl)glycinamide + ADP + phosphate + H(+) [RHEA:17453]

Sub-pathway: N(2)-formyl-N(1)-(5-phospho-D-ribosyl)glycinamide from N(1)-(5-phospho-D-ribosyl)glycinamide (10-formyl THF route)
Step 1 of 1: phosphoribosylglycinamide formyltransferase 1 (EC 2.1.2.2). Genes: purN (CPY51_01460, A0A2W4F5B3)
  N(1)-(5-phospho-beta-D-ribosyl)glycinamide + (6R)-10-formyltetrahydrofolate = N(2)-formyl-N(1)-(5-phospho-beta-D-ribosyl)glycinamide + (6S)-5,6,7,8-tetrahydrofolate + H(+) [RHEA:15053]

Sub-pathway: 5-amino-1-(5-phospho-D-ribosyl)imidazole from N(2)-formyl-N(1)-(5-phospho-D-ribosyl)glycinamide
Step 1 of 2: phosphoribosylformylglycinamidine synthase (EC 6.3.5.3). Genes: purS (CPY51_16775, A0A2W4CJI6), purL (CPY51_16740, A0A2W4ERV0)
  N(2)-formyl-N(1)-(5-phospho-beta-D-ribosyl)glycinamide + L-glutamine + ATP + H2O = 2-formamido-N(1)-(5-O-phospho-beta-D-ribosyl)acetamidine + L-glutamate + ADP + phosphate + H(+) [RHEA:17129]
Step 1 of 2: phosphoribosylformylglycinamidine synthase (EC 6.3.5.3); glutaminase (EC 3.5.1.2). Genes: purQ (CPY51_16765, A0A2W4CS72)
  N(2)-formyl-N(1)-(5-phospho-beta-D-ribosyl)glycinamide + L-glutamine + ATP + H2O = 2-formamido-N(1)-(5-O-phospho-beta-D-ribosyl)acetamidine + L-glutamate + ADP + phosphate + H(+) [RHEA:17129]
  L-glutamine + H2O = L-glutamate + NH4(+) [RHEA:15889]
Step 2 of 2: phosphoribosylformylglycinamidine cyclo-ligase (EC 6.3.3.1). Genes: purM (CPY51_01455, A0A2W4CXD4)
  2-formamido-N(1)-(5-O-phospho-beta-D-ribosyl)acetamidine + ATP = 5-amino-1-(5-phospho-beta-D-ribosyl)imidazole + ADP + phosphate + H(+) [RHEA:23032]

Sub-pathway: 5-amino-1-(5-phospho-D-ribosyl)imidazole-4-carboxylate from 5-amino-1-(5-phospho-D-ribosyl)imidazole (N5-CAIR route)
Step 1 of 2: 5-(carboxyamino)imidazole ribonucleotide synthase (EC 6.3.4.18). Genes: purK (CPY51_23360, A0A2W4CGT4)
  5-amino-1-(5-phospho-beta-D-ribosyl)imidazole + hydrogencarbonate + ATP = 5-carboxyamino-1-(5-phospho-D-ribosyl)imidazole + ADP + phosphate + 2 H(+) [RHEA:19317]
Step 2 of 2: 5-(carboxyamino)imidazole ribonucleotide mutase (EC 5.4.99.18). Genes: purE (CPY51_23355, A0A2W4CAB8)
  5-carboxyamino-1-(5-phospho-D-ribosyl)imidazole + H(+) = 5-amino-1-(5-phospho-D-ribosyl)imidazole-4-carboxylate [RHEA:13193]

Sub-pathway: 5-amino-1-(5-phospho-D-ribosyl)imidazole-4-carboxamide from 5-amino-1-(5-phospho-D-ribosyl)imidazole-4-carboxylate
Step 1 of 2: phosphoribosylaminoimidazolesuccinocarboxamide synthase (EC 6.3.2.6). Genes: purC (CPY51_16780, A0A2W4CQI6), purC (CPY51_07665, A0A2W4CYK7)
  5-amino-1-(5-phospho-D-ribosyl)imidazole-4-carboxylate + L-aspartate + ATP = (2S)-2-[5-amino-1-(5-phospho-beta-D-ribosyl)imidazole-4-carboxamido]succinate + ADP + phosphate + 2 H(+) [RHEA:22628]
Step 2 of 2: adenylosuccinate lyase (EC 4.3.2.2). Genes: CPY51_16800 (A0A2W4ERW0)
  (2S)-2-[5-amino-1-(5-phospho-beta-D-ribosyl)imidazole-4-carboxamido]succinate = 5-amino-1-(5-phospho-beta-D-ribosyl)imidazole-4-carboxamide + fumarate [RHEA:23920]
  N(6)-(1,2-dicarboxyethyl)-AMP = fumarate + AMP [RHEA:16853]
